Pathway: Folate biosynthesis - Sphingosinicella wutangchuni LY54
KEGG pathway swu00790
Organism: Sphingosinicella wutangchuni LY54 (Prokaryotes > Bacteria > Alphaproteobacteria > Sphingomonas)
Derived from the reference map by orthology, which does not show that the pathway is active here.
Only part of this genome's gene assignments is listed here.
Class: Metabolism > Metabolism of cofactors and vitamins

## Reactions
  GTP => 2,5-Diamino-6-(5-phospho-D-ribosylamino)pyrimidin-4(3H)-one. GTP + 4 H2O <=> Formate + 2,5-Diamino-6-(5-phospho-D-ribosylamino)pyrimidin-4(3H)-one + 2 Orthophosphate (R00425, EC 3.5.4.25). Catalysed by 3,4-dihydroxy 2-butanone 4-phosphate synthase / GTP cyclohydrolase II: ribB (SH591_09750).
  7-Carboxy-7-carbaguanine => 7-Cyano-7-carbaguanine. 2 ATP + Ammonia + 7-Carboxy-7-carbaguanine <=> 2 AMP + 2 Diphosphate + 7-Cyano-7-carbaguanine (R09978, EC 6.3.4.20). Catalysed by 7-cyano-7-deazaguanine synthase: queC (SH591_02880).
